Aromatic Acid Breakdown in Gynuella sunshinyii YC6258
Subsystem of EMBL GEMs Gynuella sunshinyii YC6258, a genome-scale metabolic model of Gynuella sunshinyii YC6258. It holds 3 reactions and 2 genes.
The model file names no subsystems; reactions are grouped by the subsystem or pathway that their identifiers have in BiGG, VMH, KEGG or MetaCyc, so a group may be only a fragment of its pathway.

reaction | equation | compartment | EC | gene rule | PMID
3HOXPACt2pp: HPA permease | H+ [periplasm] + 3 Hydroxyphenylacetic acid [periplasm] → H+ [cytosol] + 3 Hydroxyphenylacetic acid [cytosol] | several | - | WP_044615605.1 | -
3HPAOX: HPA monooxygenase | H+ + Nicotinamide adenine dinucleotide - reduced + O2 + 3 Hydroxyphenylacetic acid → H2O + Nicotinamide adenine dinucleotide + 3-4-Dihydroxyphenylacetate | cytosol | 1.14.14.9 | - | -
PACt1: Phenylacetic acid transport via outer membrane porin | Phenylacetic acid [extracellular space] ⇌ Phenylacetic acid [periplasm] | several | - | WP_044616149.1 | -

Genes: WP_044615605.1, WP_044616149.1